L-lysine biosynthesis via DAP pathway in Celeribacter neptunius

Class: Amino-acid biosynthesis. Proteins placed by automatic annotation (unreviewed entries).

Sub-pathway: (S)-tetrahydrodipicolinate from L-aspartate
Step 1 of 4: aspartate kinase (EC 2.7.2.4). Genes: SAMN04487991_2846 (A0A1I3TSE9)
  L-aspartate + ATP = 4-phospho-L-aspartate + ADP [RHEA:23776]
Step 2 of 4: aspartate-semialdehyde dehydrogenase (EC 1.2.1.11). Genes: asd (SAMN04487991_3859, A0A1I3WUF5)
  L-aspartate 4-semialdehyde + phosphate + NADP(+) = 4-phospho-L-aspartate + NADPH + H(+) [RHEA:24284]
Step 3 of 4: 4-hydroxy-tetrahydrodipicolinate synthase (EC 4.3.3.7). Genes: dapA (SAMN04487991_3914, A0A1I3WZQ6)
  L-aspartate 4-semialdehyde + pyruvate = (2S,4S)-4-hydroxy-2,3,4,5-tetrahydrodipicolinate + H2O + H(+) [RHEA:34171]
Step 4 of 4: 4-hydroxy-tetrahydrodipicolinate reductase (EC 1.17.1.8). Genes: dapB (SAMN04487991_2255, A0A1I3RYA1)
  (S)-2,3,4,5-tetrahydrodipicolinate + NAD(+) + H2O = (2S,4S)-4-hydroxy-2,3,4,5-tetrahydrodipicolinate + NADH + H(+) [RHEA:35323]
  (S)-2,3,4,5-tetrahydrodipicolinate + NADP(+) + H2O = (2S,4S)-4-hydroxy-2,3,4,5-tetrahydrodipicolinate + NADPH + H(+) [RHEA:35331]

Sub-pathway: LL-2,6-diaminopimelate from (S)-tetrahydrodipicolinate (succinylase route)
Step 1 of 3: 2,3,4,5-tetrahydropyridine-2,6-dicarboxylate N-succinyltransferase (EC 2.3.1.117). Genes: dapD (SAMN04487991_3807, A0A1I3WRZ1)
  (S)-2,3,4,5-tetrahydrodipicolinate + succinyl-CoA + H2O = (S)-2-succinylamino-6-oxoheptanedioate + CoA [RHEA:17325]
Step 3 of 3: succinyl-diaminopimelate desuccinylase (EC 3.5.1.18). Genes: dapE (SAMN04487991_3812, A0A1I3WR89)
  N-succinyl-(2S,6S)-2,6-diaminopimelate + H2O = (2S,6S)-2,6-diaminopimelate + succinate [RHEA:22608]

Sub-pathway: DL-2,6-diaminopimelate from LL-2,6-diaminopimelate
Step 1 of 1: diaminopimelate epimerase (EC 5.1.1.7). Genes: dapF (SAMN04487991_2354, A0A1I3SA50)
  (2S,6S)-2,6-diaminopimelate = meso-2,6-diaminopimelate [RHEA:15393]

Sub-pathway: L-lysine from DL-2,6-diaminopimelate
Step 1 of 1: diaminopimelate decarboxylase (EC 4.1.1.20). Genes: lysA (SAMN04487991_3116, A0A1I3ULY4)
  meso-2,6-diaminopimelate + H(+) = L-lysine + CO2 [RHEA:15101]
